One subsystem of EMBL GEMs Kiloniella spongiae MEBiC09566, a genome-scale metabolic model of Kiloniella spongiae MEBiC09566: 105 reactions and 93 genes.
The model file names no subsystems; reactions are grouped by the subsystem or pathway that their identifiers have in BiGG, VMH, KEGG or MetaCyc, so a group may be only a fragment of its pathway.

- 2-Acyl-sn-glycero-3-phosphoethanolamine (n-C12:0) [periplasm] -> 2-Acyl-sn-glycero-3-phosphoethanolamine (n-C12:0) [cytosol]. 2-Acyl-sn-glycero-3-phosphoethanolamine (n-C12:0) transporter via facilitated diffusion (periplasm), no gene assigned.
- 2-Acyl-sn-glycero-3-phosphoethanolamine (n-C14:0) [periplasm] -> 2-Acyl-sn-glycero-3-phosphoethanolamine (n-C14:0) [cytosol]. 2-Acyl-sn-glycero-3-phosphoethanolamine (n-C14:0) transporter via facilitated diffusion (periplasm), no gene assigned.
- 2-Acyl-sn-glycero-3-phosphoethanolamine (n-C14:1) [periplasm] -> 2-Acyl-sn-glycero-3-phosphoethanolamine (n-C14:1) [cytosol]. 2-Acyl-sn-glycero-3-phosphoethanolamine (n-C14:1) transporter via facilitated diffusion (periplasm), no gene assigned.
- 2-Acyl-sn-glycero-3-phosphoethanolamine (n-C16:1) [periplasm] -> 2-Acyl-sn-glycero-3-phosphoethanolamine (n-C16:1) [cytosol]. 2-Acyl-sn-glycero-3-phosphoethanolamine (n-C16:1) transporter via facilitated diffusion (periplasm), no gene assigned.
- 2-Acyl-sn-glycero-3-phosphoethanolamine (n-C18:1) [periplasm] -> 2-Acyl-sn-glycero-3-phosphoethanolamine (n-C18:1) [cytosol]. 2-Acyl-sn-glycero-3-phosphoethanolamine (n-C18:1) transporter via facilitated diffusion (periplasm), no gene assigned.
- 2-Acyl-sn-glycero-3-phosphoglycerol (n-C12:0) [periplasm] -> 2-Acyl-sn-glycero-3-phosphoglycerol (n-C12:0) [cytosol]. 2-Acyl-sn-glycero-3-phosphoglycerol (n-C12:0) transporter via facilitated diffusion (periplasm), no gene assigned.
- 2-Acyl-sn-glycero-3-phosphoglycerol (n-C14:0) [periplasm] -> 2-Acyl-sn-glycero-3-phosphoglycerol (n-C14:0) [cytosol]. 2-Acyl-sn-glycero-3-phosphoglycerol (n-C14:0) transporter via facilitated diffusion (periplasm), no gene assigned.
- 2-Acyl-sn-glycero-3-phosphoglycerol (n-C14:1) [periplasm] -> 2-Acyl-sn-glycero-3-phosphoglycerol (n-C14:1) [cytosol]. 2-Acyl-sn-glycero-3-phosphoglycerol (n-C14:1) transporter via facilitated diffusion (periplasm), no gene assigned.
- 2-Acyl-sn-glycero-3-phosphoglycerol (n-C16:0) [periplasm] -> 2-Acyl-sn-glycero-3-phosphoglycerol (n-C16:0) [cytosol]. 2-Acyl-sn-glycero-3-phosphoglycerol (n-C16:0) transporter via facilitated diffusion (periplasm), no gene assigned.
- 2-Acyl-sn-glycero-3-phosphoglycerol (n-C16:1) [periplasm] -> 2-Acyl-sn-glycero-3-phosphoglycerol (n-C16:1) [cytosol]. 2-Acyl-sn-glycero-3-phosphoglycerol (n-C16:1) transporter via facilitated diffusion (periplasm), no gene assigned.
- 2-Acyl-sn-glycero-3-phosphoglycerol (n-C18:0) [periplasm] -> 2-Acyl-sn-glycero-3-phosphoglycerol (n-C18:0) [cytosol]. 2-Acyl-sn-glycero-3-phosphoglycerol (n-C18:0) transporter via facilitated diffusion (periplasm), no gene assigned.
- 2-Acyl-sn-glycero-3-phosphoglycerol (n-C18:1) [periplasm] -> 2-Acyl-sn-glycero-3-phosphoglycerol (n-C18:1) [cytosol]. 2-Acyl-sn-glycero-3-phosphoglycerol (n-C18:1) transporter via facilitated diffusion (periplasm), no gene assigned.
- H+ [periplasm] + 2-Dehydro-D-gluconate [periplasm] -> H+ [cytosol] + 2-Dehydro-D-gluconate [cytosol]. 2DHGLCNkt tpp, no gene assigned.
- H+ [periplasm] + 4-Hydroxybenzaldehyde [periplasm] -> H+ [cytosol] + 4-Hydroxybenzaldehyde [cytosol]. 4-hydroxybenzoaldehyde transport in via proton symport  (periplasm), no gene assigned.
- H+ [periplasm] + 4-Hydroxyphenylacetate [periplasm] -> H+ [cytosol] + 4-Hydroxyphenylacetate [cytosol]. 4 hydroxyphenylacetate transport in via proton symport periplasm, encoded by WP_047763691.1 or WP_047765712.1.
- Adenosine [periplasm] + H+ [periplasm] <-> Adenosine [cytosol] + H+ [cytosol]. Adenosine transport in via proton symport (periplasm), no gene assigned.
- ATP [cytosol] + H2O [cytosol] + D-Alanyl-D-alanine [periplasm] -> ADP [cytosol] + D-Alanyl-D-alanine [cytosol] + H+ [cytosol] + Phosphate [cytosol]. D-alanyl-D-alanine (DalaDala) transport via ABC system (periplasm), encoded by (WP_047762936.1 and WP_047763932.1 and WP_047763934.1 and WP_047763935.1 and WP_047763936.1) or (WP_047763932.1 and WP_047763934.1 and WP_047763935.1 and WP_047763936.1 and WP_047765425.1) or (WP_047764795.1 and WP_047764796.1 and WP_047764797.1 and WP_047764798.1 and WP_047764874.1).
- ATP [cytosol] + H2O [cytosol] + L-Aspartate [periplasm] -> ADP [cytosol] + L-Aspartate [cytosol] + H+ [cytosol] + Phosphate [cytosol]. L-aspartate transport via ABC system (periplasm) (EC 3.6.3.21), encoded by WP_047763453.1 and WP_047763454.1 and WP_047763455.1 and WP_047763456.1.
- H+ [periplasm] + Butanol [periplasm] <-> H+ [cytosol] + Butanol [cytosol]. Butanol transport via proton symport (periplasm), no gene assigned.
- H+ [periplasm] + Benzaldehyde [periplasm] -> H+ [cytosol] + Benzaldehyde [cytosol]. Benzaldehyde transport in via proton symport (periplasm), no gene assigned.
- ATP [cytosol] + H2O [cytosol] + Cys-Gly [periplasm] -> ADP [cytosol] + Cys-Gly [cytosol] + H+ [cytosol] + Phosphate [cytosol]. L-Cysteinylglycine (Cys-Gly) transport via ABC system (periplasm), encoded by WP_047764795.1 and WP_047764796.1 and WP_047764797.1 and WP_047764798.1 and WP_047764874.1.
- Choline [periplasm] + H+ [periplasm] -> Choline [cytosol] + H+ [cytosol]. Choline transport via proton symport (periplasm), encoded by WP_047762277.1.
- CO2 [periplasm] <-> CO2 [cytosol]. CO2 transporter via diffusion (periplasm), spontaneous (no gene).
- Cytidine [periplasm] + H+ [periplasm] <-> Cytidine [cytosol] + H+ [cytosol]. Cytidine transport in via proton symport (periplasm), no gene assigned.
- D-Alanine [periplasm] + H+ [periplasm] -> D-Alanine [cytosol] + H+ [cytosol]. D-alanine transport in via proton symport (periplasm), no gene assigned.
- H+ [periplasm] + D Arabinose [cytosol] -> H+ [cytosol] + D Arabinose [periplasm]. D-arabinose transport via proton antiport (periplasm), encoded by WP_047765203.1.
- Ethanol [periplasm] <-> Ethanol [cytosol]. Ethanol reversible transport via diffusion (periplasm), spontaneous (no gene).
- ATP [cytosol] + CoA [cytosol] + H+ [periplasm] + 3-Methylbutanoic acid [periplasm] -> AMP [cytosol] + H+ [cytosol] + Diphosphate [cytosol] + Isovaleryl-CoA [cytosol]. Fatty-acid--CoA ligase (isovalerate transport via vectoral Co-A coupling), no gene assigned.
- Enterochelin [cytosol] + H+ [periplasm] -> H+ [cytosol] + Enterochelin [periplasm]. Enterochelin transport (secretion), no gene assigned.
- ATP [cytosol] + H2O [cytosol] + Sn-Glycero-3-phosphocholine [periplasm] -> ADP [cytosol] + Sn-Glycero-3-phosphocholine [cytosol] + H+ [cytosol] + Phosphate [cytosol]. Sn-glycerol-3-phosphocholine transport via ABC system (periplasm), encoded by (WP_047764153.1 and WP_047765300.1 and WP_047765301.1 and WP_047765302.1) or (WP_047765300.1 and WP_047765301.1 and WP_047765302.1 and WP_047765303.1).
- ATP [cytosol] + H2O [cytosol] + Sn-Glycero-3-phosphoethanolamine [periplasm] -> ADP [cytosol] + Sn-Glycero-3-phosphoethanolamine [cytosol] + H+ [cytosol] + Phosphate [cytosol]. Sn-glycerol-3-phosphoethanolamine transport via ABC system (periplasm), encoded by (WP_047764153.1 and WP_047765300.1 and WP_047765301.1 and WP_047765302.1) or (WP_047765300.1 and WP_047765301.1 and WP_047765302.1 and WP_047765303.1).
- ATP [cytosol] + H2O [cytosol] + Glycerophosphoglycerol [periplasm] -> ADP [cytosol] + Glycerophosphoglycerol [cytosol] + H+ [cytosol] + Phosphate [cytosol]. Sn-glycerol-3-phosphoglycerol transport via ABC system (periplasm), encoded by (WP_047764153.1 and WP_047765300.1 and WP_047765301.1 and WP_047765302.1) or (WP_047765300.1 and WP_047765301.1 and WP_047765302.1 and WP_047765303.1).
- ATP [cytosol] + H2O [cytosol] + Sn-Glycero-3-phospho-1-inositol [periplasm] -> ADP [cytosol] + Sn-Glycero-3-phospho-1-inositol [cytosol] + H+ [cytosol] + Phosphate [cytosol]. Sn-glycerol-3-phosphoethanolamine transport via ABC system (periplasm), encoded by (WP_047764153.1 and WP_047765300.1 and WP_047765301.1 and WP_047765302.1) or (WP_047765300.1 and WP_047765301.1 and WP_047765302.1 and WP_047765303.1).
- ATP [cytosol] + H2O [cytosol] + Glycerophosphoserine [periplasm] -> ADP [cytosol] + Glycerophosphoserine [cytosol] + H+ [cytosol] + Phosphate [cytosol]. Sn-glycerol-3-phosphoserine transport via ABC system (periplasm), encoded by (WP_047764153.1 and WP_047765300.1 and WP_047765301.1 and WP_047765302.1) or (WP_047765300.1 and WP_047765301.1 and WP_047765302.1 and WP_047765303.1).
- ATP [cytosol] + H2O [cytosol] + D-Glucose [periplasm] -> ADP [cytosol] + D-Glucose [cytosol] + H+ [cytosol] + Phosphate [cytosol]. D-glucose transport via ABC system (periplasm) (EC 3.6.3.17), encoded by WP_047765338.1 and WP_047765339.1 and WP_047765340.1 and WP_047765360.1.
- ATP [cytosol] + H2O [cytosol] + L-Glutamate [periplasm] -> ADP [cytosol] + L-Glutamate [cytosol] + H+ [cytosol] + Phosphate [cytosol]. L-glutamate transport via ABC system (periplasm) (EC 3.6.3.21), encoded by WP_047763453.1 and WP_047763454.1 and WP_047763455.1 and WP_047763456.1.
- ATP [cytosol] + H2O [cytosol] + Glycine betaine [periplasm] -> ADP [cytosol] + Glycine betaine [cytosol] + H+ [cytosol] + Phosphate [cytosol]. Glycine betaine transport via ABC system (periplasm), encoded by WP_047764639.1 and WP_047764640.1 and WP_047764641.1.
- ATP [cytosol] + H2O [cytosol] + Glycerol 2-phosphate [periplasm] -> ADP [cytosol] + Glycerol 2-phosphate [cytosol] + H+ [cytosol] + Phosphate [cytosol]. Sn-Glycerol 2-phosphate transport via ABC system (periplasm), encoded by (WP_047764153.1 and WP_047765300.1 and WP_047765301.1 and WP_047765302.1) or (WP_047765300.1 and WP_047765301.1 and WP_047765302.1 and WP_047765303.1).
- ATP [cytosol] + H2O [cytosol] + Glycerol 3-phosphate [periplasm] -> ADP [cytosol] + Glycerol 3-phosphate [cytosol] + H+ [cytosol] + Phosphate [cytosol]. Sn-Glycerol 3-phosphate transport via ABC system (periplasm) (EC 3.6.3.20), encoded by (WP_047764153.1 and WP_047765300.1 and WP_047765301.1 and WP_047765302.1) or (WP_047765300.1 and WP_047765301.1 and WP_047765302.1 and WP_047765303.1).
- Glycerol [cytosol] <-> Glycerol [periplasm]. Glycerol transport via channel (periplasm), spontaneous (no gene).
- Guanosine [periplasm] + H+ [periplasm] -> Guanosine [cytosol] + H+ [cytosol]. Guanosine transport in via proton symport (periplasm), no gene assigned.
- H2O [periplasm] <-> H2O [cytosol]. H2O transport via diffusion (periplasm), encoded by WP_047765876.1 (can also be spontaneous).
- H2 [periplasm] <-> H2 [cytosol]. Hydrogen transport diffusion (periplasm), spontaneous (no gene).
- H+ [periplasm] + Hexanoate (n-C6:0) [periplasm] <-> H+ [cytosol] + Hexanoate (n-C6:0) [cytosol]. Hexanoate transport via proton symport, reversible (periplasm), no gene assigned.
- ATP [cytosol] + H2O [cytosol] + L-Histidine [periplasm] -> ADP [cytosol] + H+ [cytosol] + L-Histidine [cytosol] + Phosphate [cytosol]. L-histidine transport via ABC system (periplasm) (EC 3.6.3.21), encoded by (WP_047763184.1 and WP_047766026.1) or (WP_047763453.1 and WP_047763454.1 and WP_047763455.1 and WP_047763456.1).
- ATP [cytosol] + H2O [cytosol] + L-Isoleucine [periplasm] -> ADP [cytosol] + H+ [cytosol] + L-Isoleucine [cytosol] + Phosphate [cytosol]. L-isoleucine transport via ABC system (periplasm), encoded by (WP_047763453.1 and WP_047763454.1 and WP_047763455.1 and WP_047763456.1) or (WP_047763406.1 and WP_047763408.1 and WP_047763409.1 and WP_047763829.1 and WP_047765410.1) or (WP_047763408.1 and WP_047763745.1 and WP_047763829.1 and WP_047765411.1 and WP_047765414.1) or (WP_047763408.1 and WP_047763829.1 and WP_047765410.1 and WP_047765411.1 and WP_047765414.1) or (WP_047763747.1 and WP_047763829.1 and WP_047765414.1 and WP_053005741.1 and WP_082130549.1) or (WP_047763829.1 and WP_047764364.1 and WP_047765410.1 and WP_047765411.1 and WP_047765414.1).
- ATP [cytosol] + H2O [cytosol] + Isethionic acid [periplasm] -> ADP [cytosol] + H+ [cytosol] + Isethionic acid [cytosol] + Phosphate [cytosol]. Isethionate transport via ABC system (periplasm), encoded by (WP_047765436.1 and WP_082130550.1 and WP_082130553.1) or (WP_047765722.1 and WP_047765724.1 and WP_082130353.1).
- ATP [cytosol] + H2O [cytosol] + KDO(2)-lipid IV(A) [cytosol] -> ADP [cytosol] + H+ [cytosol] + Phosphate [cytosol] + KDO(2)-lipid IV(A) [periplasm]. KDO(2)-lipid IV A transport via ABC system (periplasm), encoded by WP_047762253.1 or WP_047762453.1.
- ATP [cytosol] + H2O [cytosol] + L-Leucine [periplasm] -> ADP [cytosol] + H+ [cytosol] + L-Leucine [cytosol] + Phosphate [cytosol]. L-leucine transport via ABC system (periplasm), encoded by (WP_047763408.1 and WP_047763829.1 and WP_047765411.1 and WP_047765414.1) or (WP_047763453.1 and WP_047763454.1 and WP_047763455.1 and WP_047763456.1) or (WP_047763406.1 and WP_047763408.1 and WP_047763409.1 and WP_047763829.1 and WP_047765410.1) or (WP_047763408.1 and WP_047763745.1 and WP_047763829.1 and WP_047765411.1 and WP_047765414.1) or (WP_047763408.1 and WP_047763829.1 and WP_047765410.1 and WP_047765411.1 and WP_047765414.1) or (WP_047763408.1 and WP_047763829.1 and WP_047765411.1 and WP_047765414.1 and WP_053005741.1) or (WP_047763747.1 and WP_047763829.1 and WP_047765414.1 and WP_053005741.1 and WP_082130549.1) or (WP_047763829.1 and WP_047764364.1 and WP_047765410.1 and WP_047765411.1 and WP_047765414.1).
- Methanol [periplasm] <-> Methanol [cytosol]. Methanol reversible transport via diffusion (periplasm), spontaneous (no gene).
- ATP [cytosol] + H2O [cytosol] + L-Methionine [periplasm] -> ADP [cytosol] + H+ [cytosol] + L-Methionine [cytosol] + Phosphate [cytosol]. L-methionine transport via ABC system (periplasm), encoded by WP_047763453.1 and WP_047763454.1 and WP_047763455.1 and WP_047763456.1.
- ATP [cytosol] + H2O [cytosol] + Ornithine [periplasm] -> ADP [cytosol] + H+ [cytosol] + Ornithine [cytosol] + Phosphate [cytosol]. Ornithine transport via ABC system (periplasm) (EC 3.6.3.21), encoded by WP_047763860.1 and WP_047763861.1 and WP_047763862.1 and WP_047764217.1.
- Formate [cytosol] + Oxalate [periplasm] <-> Oxalate [cytosol] + Formate [periplasm]. Oxalate:Formate antiporter (periplasm), encoded by WP_047763771.1.
- ATP [cytosol] + H2O [cytosol] + 1,2-didodecanoyl-sn-glycerol 3-phosphate [cytosol] -> ADP [cytosol] + H+ [cytosol] + Phosphate [cytosol] + 1,2-didodecanoyl-sn-glycerol 3-phosphate [periplasm]. Phosphatidate transport via ABC system (n-C12:0, periplasm), encoded by WP_047762253.1 or WP_047762453.1.
- ATP [cytosol] + H2O [cytosol] + 1,2-ditetradecanoyl-sn-glycerol 3-phosphate [cytosol] -> ADP [cytosol] + H+ [cytosol] + Phosphate [cytosol] + 1,2-ditetradecanoyl-sn-glycerol 3-phosphate [periplasm]. Phosphatidate transport via ABC system (n-C14:0, periplasm), encoded by WP_047762253.1 or WP_047762453.1.
- ATP [cytosol] + H2O [cytosol] + 1,2-ditetradec-7-enoyl-sn-glycerol 3-phosphate [cytosol] -> ADP [cytosol] + H+ [cytosol] + Phosphate [cytosol] + 1,2-ditetradec-7-enoyl-sn-glycerol 3-phosphate [periplasm]. Phosphatidate transport via ABC system (n-C14:1, periplasm), encoded by WP_047762253.1 or WP_047762453.1.
- ATP [cytosol] + H2O [cytosol] + 1,2-dihexadecanoyl-sn-glycerol 3-phosphate [cytosol] -> ADP [cytosol] + H+ [cytosol] + Phosphate [cytosol] + 1,2-dihexadecanoyl-sn-glycerol 3-phosphate [periplasm]. Phosphatidate transport via ABC system (n-C16:0, periplasm), encoded by WP_047762253.1 or WP_047762453.1.
- ATP [cytosol] + H2O [cytosol] + 1,2-dihexadec-9-enoyl-sn-glycerol 3-phosphate [cytosol] -> ADP [cytosol] + H+ [cytosol] + Phosphate [cytosol] + 1,2-dihexadec-9-enoyl-sn-glycerol 3-phosphate [periplasm]. Phosphatidate transport via ABC system (n-C16:1, periplasm), encoded by WP_047762253.1 or WP_047762453.1.
- ATP [cytosol] + H2O [cytosol] + 1,2-dioctadecanoyl-sn-glycerol 3-phosphate [cytosol] -> ADP [cytosol] + H+ [cytosol] + Phosphate [cytosol] + 1,2-dioctadecanoyl-sn-glycerol 3-phosphate [periplasm]. Phosphatidate transport via ABC system (n-C18:0, periplasm), encoded by WP_047762253.1 or WP_047762453.1.
- ATP [cytosol] + H2O [cytosol] + 1,2-dioctadec-11-enoyl-sn-glycerol 3-phosphate [cytosol] -> ADP [cytosol] + H+ [cytosol] + Phosphate [cytosol] + 1,2-dioctadec-11-enoyl-sn-glycerol 3-phosphate [periplasm]. Phosphatidate transport via ABC system (n-C18:1, periplasm), encoded by WP_047762253.1 or WP_047762453.1.
- Sodium [periplasm] + Phenylacetic acid [periplasm] <-> Sodium [cytosol] + Phenylacetic acid [cytosol]. Phenylacetic acid transport via sodium symport MSF, no gene assigned.
- ATP [cytosol] + H2O [cytosol] + Phosphatidylethanolamine (didodecanoyl, n-C12:0) [cytosol] -> ADP [cytosol] + H+ [cytosol] + Phosphate [cytosol] + Phosphatidylethanolamine (didodecanoyl, n-C12:0) [periplasm]. Phosphatidylethanolamine transport via ABC system (n-C12:0, periplasm), encoded by WP_047762253.1 or WP_047762453.1 or WP_047765501.1.
- ATP [cytosol] + H2O [cytosol] + Phosphatidylethanolamine (ditetradecanoyl, n-C14:0) [cytosol] -> ADP [cytosol] + H+ [cytosol] + Phosphate [cytosol] + Phosphatidylethanolamine (ditetradecanoyl, n-C14:0) [periplasm]. Phosphatidylethanolamine transport via ABC system (n-C14:0, periplasm), encoded by WP_047762253.1 or WP_047762453.1.
- ATP [cytosol] + H2O [cytosol] + Phosphatidylethanolamine (ditetradec-7-enoyl, n-C14:1) [cytosol] -> ADP [cytosol] + H+ [cytosol] + Phosphate [cytosol] + Phosphatidylethanolamine (ditetradec-7-enoyl, n-C14:1) [periplasm]. Phosphatidylethanolamine transport via ABC system (n-C14:1, periplasm), encoded by WP_047762253.1 or WP_047762453.1.
- ATP [cytosol] + H2O [cytosol] + Phosphatidylethanolamine (dihexadecanoyl, n-C16:0) [cytosol] -> ADP [cytosol] + H+ [cytosol] + Phosphate [cytosol] + Phosphatidylethanolamine (dihexadecanoyl, n-C16:0) [periplasm]. Phosphatidylethanolamine transport via ABC system (n-C16:0, periplasm), encoded by WP_047762253.1 or WP_047762453.1 or WP_047765501.1.
- ATP [cytosol] + H2O [cytosol] + Phosphatidylethanolamine (dihexadec-9enoyl, n-C16:1) [cytosol] -> ADP [cytosol] + H+ [cytosol] + Phosphate [cytosol] + Phosphatidylethanolamine (dihexadec-9enoyl, n-C16:1) [periplasm]. Phosphatidylethanolamine transport via ABC system (n-C16:1, periplasm), encoded by WP_047762253.1 or WP_047762453.1 or WP_047765501.1.
- ATP [cytosol] + H2O [cytosol] + Phosphatidylethanolamine (dioctadecanoyl, n-C18:0) [cytosol] -> ADP [cytosol] + H+ [cytosol] + Phosphate [cytosol] + Phosphatidylethanolamine (dioctadecanoyl, n-C18:0) [periplasm]. Phosphatidylethanolamine transport via ABC system (n-C18:0, periplasm), encoded by WP_047762253.1 or WP_047762453.1 or WP_047765501.1.
- ATP [cytosol] + H2O [cytosol] + Phosphatidylethanolamine (dioctadec-11-enoyl, n-C18:1) [cytosol] -> ADP [cytosol] + H+ [cytosol] + Phosphate [cytosol] + Phosphatidylethanolamine (dioctadec-11-enoyl, n-C18:1) [periplasm]. Phosphatidylethanolamine transport via ABC system (n-C18:1, periplasm), encoded by WP_047762253.1 or WP_047762453.1 or WP_047765501.1.
- ATP [cytosol] + H2O [cytosol] + Phosphatidylglycerol (didodecanoyl, n-C12:0) [cytosol] -> ADP [cytosol] + H+ [cytosol] + Phosphate [cytosol] + Phosphatidylglycerol (didodecanoyl, n-C12:0) [periplasm]. Phosphatidylglycerol transport via ABC system (n-C12:0, periplasm), encoded by WP_047762253.1 or WP_047762453.1.
- ATP [cytosol] + H2O [cytosol] + Phosphatidylglycerol (ditetradecanoyl, n-C14:0) [cytosol] -> ADP [cytosol] + H+ [cytosol] + Phosphate [cytosol] + Phosphatidylglycerol (ditetradecanoyl, n-C14:0) [periplasm]. Phosphatidylglycerol transport via ABC system (n-C14:0, periplasm), encoded by WP_047762253.1 or WP_047762453.1.
- ATP [cytosol] + H2O [cytosol] + Phosphatidylglycerol (ditetradec-7-enoyl, n-C14:1) [cytosol] -> ADP [cytosol] + H+ [cytosol] + Phosphate [cytosol] + Phosphatidylglycerol (ditetradec-7-enoyl, n-C14:1) [periplasm]. Phosphatidylglycerol transport via ABC system (n-C14:1, periplasm), encoded by WP_047762253.1 or WP_047762453.1.
- ATP [cytosol] + H2O [cytosol] + Phosphatidylglycerol (dihexadecanoyl, n-C16:0) [cytosol] -> ADP [cytosol] + H+ [cytosol] + Phosphate [cytosol] + Phosphatidylglycerol (dihexadecanoyl, n-C16:0) [periplasm]. Phosphatidylglycerol transport via ABC system (n-C16:0, periplasm), encoded by WP_047762253.1 or WP_047762453.1.
- ATP [cytosol] + H2O [cytosol] + Phosphatidylglycerol (dihexadec-9-enoyl, n-C16:1) [cytosol] -> ADP [cytosol] + H+ [cytosol] + Phosphate [cytosol] + Phosphatidylglycerol (dihexadec-9-enoyl, n-C16:1) [periplasm]. Phosphatidylglycerol transport via ABC system (n-C16:1, periplasm), encoded by WP_047762253.1 or WP_047762453.1.
- ATP [cytosol] + H2O [cytosol] + Phosphatidylglycerol (dioctadecanoyl, n-C18:0) [cytosol] -> ADP [cytosol] + H+ [cytosol] + Phosphate [cytosol] + Phosphatidylglycerol (dioctadecanoyl, n-C18:0) [periplasm]. Phosphatidylglycerol transport via ABC system (n-C18:0, periplasm), encoded by WP_047762253.1 or WP_047762453.1.
- ATP [cytosol] + H2O [cytosol] + Phosphatidylglycerol (dioctadec-11-enoyl, n-C18:1) [cytosol] -> ADP [cytosol] + H+ [cytosol] + Phosphate [cytosol] + Phosphatidylglycerol (dioctadec-11-enoyl, n-C18:1) [periplasm]. Phosphatidylglycerol transport via ABC system (n-C18:1, periplasm), encoded by WP_047762253.1 or WP_047762453.1.
- ATP [cytosol] + H2O [cytosol] + Phosphatidylglycerophosphate (didodecanoyl, n-C12:0) [cytosol] -> ADP [cytosol] + H+ [cytosol] + Phosphate [cytosol] + Phosphatidylglycerophosphate (didodecanoyl, n-C12:0) [periplasm]. Phosphatidylglycerophosphate transport via ABC system (n-C12:0, periplasm), encoded by WP_047762253.1 or WP_047762453.1 or WP_047765501.1.
- ATP [cytosol] + H2O [cytosol] + Phosphatidylglycerophosphate (ditetradecanoyl, n-C14:0) [cytosol] -> ADP [cytosol] + H+ [cytosol] + Phosphate [cytosol] + Phosphatidylglycerophosphate (ditetradecanoyl, n-C14:0) [periplasm]. Phosphatidylglycerophosphate transport via ABC system (n-C14:0, periplasm), encoded by WP_047762253.1 or WP_047762453.1.
- ATP [cytosol] + H2O [cytosol] + Phosphatidylglycerophosphate (ditetradec-7-enoyl, n-C14:1) [cytosol] -> ADP [cytosol] + H+ [cytosol] + Phosphate [cytosol] + Phosphatidylglycerophosphate (ditetradec-7-enoyl, n-C14:1) [periplasm]. Phosphatidylglycerophosphate transport via ABC system (n-C14:1, periplasm), encoded by WP_047762253.1 or WP_047762453.1.
- ATP [cytosol] + H2O [cytosol] + Phosphatidylglycerophosphate (dihexadecanoyl, n-C16:0) [cytosol] -> ADP [cytosol] + H+ [cytosol] + Phosphate [cytosol] + Phosphatidylglycerophosphate (dihexadecanoyl, n-C16:0) [periplasm]. Phosphatidylglycerophosphate transport via ABC system (n-C16:0, periplasm), encoded by WP_047762253.1 or WP_047762453.1 or WP_047765501.1.
- ATP [cytosol] + H2O [cytosol] + Phosphatidylglycerophosphate (dihexadec-9-enoyl, n-C16:1) [cytosol] -> ADP [cytosol] + H+ [cytosol] + Phosphate [cytosol] + Phosphatidylglycerophosphate (dihexadec-9-enoyl, n-C16:1) [periplasm]. Phosphatidylglycerophosphate transport via ABC system (n-C16:1, periplasm), encoded by WP_047762253.1 or WP_047762453.1 or WP_047765501.1.
- ATP [cytosol] + H2O [cytosol] + Phosphatidylglycerophosphate (dioctadecanoyl, n-C18:0) [cytosol] -> ADP [cytosol] + H+ [cytosol] + Phosphate [cytosol] + Phosphatidylglycerophosphate (dioctadecanoyl, n-C18:0) [periplasm]. Phosphatidylglycerophosphate transport via ABC system (n-C18:0, periplasm), encoded by WP_047762253.1 or WP_047762453.1 or WP_047765501.1.
- ATP [cytosol] + H2O [cytosol] + Phosphatidylglycerophosphate (dioctadec-11-enoyl, n-C18:1) [cytosol] -> ADP [cytosol] + H+ [cytosol] + Phosphate [cytosol] + Phosphatidylglycerophosphate (dioctadec-11-enoyl, n-C18:1) [periplasm]. Phosphatidylglycerophosphate transport via ABC system (n-C18:1, periplasm), encoded by WP_047762253.1 or WP_047762453.1 or WP_047765501.1.
- 3 Sodium [periplasm] + Phosphate [periplasm] -> 3 Sodium [cytosol] + Phosphate [cytosol]. Phosphate transport in via three Na+ symporter (periplasm), encoded by WP_047764664.1.
- Sodium [periplasm] + Propionate (n-C3:0) [periplasm] -> Sodium [cytosol] + Propionate (n-C3:0) [cytosol]. Na+/Propionate symporter (periplasm), no gene assigned.
- H+ [periplasm] + Phenylpropanoate [periplasm] <-> H+ [cytosol] + Phenylpropanoate [cytosol]. 3-phenylpropionate transport via proton symport, reversible (periplasm), encoded by WP_047763648.1.
- ATP [cytosol] + H2O [cytosol] + L-Proline [periplasm] -> ADP [cytosol] + H+ [cytosol] + Phosphate [cytosol] + L-Proline [cytosol]. L-proline transport via ABC system (periplasm), encoded by (WP_047763144.1 and WP_047763145.1) or (WP_047764639.1 and WP_047764640.1 and WP_047764641.1) or (WP_047763453.1 and WP_047763454.1 and WP_047763455.1 and WP_047763456.1).
- ATP [cytosol] + H2O [cytosol] + L-Prolinylglycine [periplasm] -> ADP [cytosol] + H+ [cytosol] + Phosphate [cytosol] + L-Prolinylglycine [cytosol]. L-Prolinylglycine (Pro-Gly) transport via ABC system (periplasm), encoded by WP_047764795.1 and WP_047764796.1 and WP_047764797.1 and WP_047764798.1 and WP_047764874.1.
- ATP [cytosol] + H2O [cytosol] + Putrescine [periplasm] -> ADP [cytosol] + H+ [cytosol] + Phosphate [cytosol] + Putrescine [cytosol]. Putrescine transport via ABC system (periplasm) (EC 3.6.3.31), encoded by WP_082130484.1 or (WP_047764478.1 and WP_047764479.1 and WP_047764480.1 and WP_053005890.1) or (WP_047765263.1 and WP_047765264.1 and WP_047765265.1 and WP_082130534.1).
- ATP [cytosol] + H2O [cytosol] + D-Ribose [periplasm] -> ADP [cytosol] + H+ [cytosol] + Phosphate [cytosol] + D-Ribose [cytosol]. D-ribose transport via ABC system (periplasm) (EC 3.6.3.17), encoded by WP_047765829.1.
- D-tartrate [periplasm] <-> D-tartrate [cytosol]. D Tartrate facilitated transport periplasm, no gene assigned.
- ATP [cytosol] + H2O [cytosol] + Taurine [periplasm] -> ADP [cytosol] + H+ [cytosol] + Phosphate [cytosol] + Taurine [cytosol]. Taurine transport via ABC system (periplasm) (EC 3.6.3.36), encoded by WP_047765436.1 and WP_082130550.1 and WP_082130553.1.
- H+ [periplasm] + Uridine [periplasm] <-> H+ [cytosol] + Uridine [cytosol]. Uridine transport in via proton symport (periplasm), no gene assigned.
- ATP [cytosol] + H2O [cytosol] + L-Valine [periplasm] -> ADP [cytosol] + H+ [cytosol] + Phosphate [cytosol] + L-Valine [cytosol]. L-valine transport via ABC system (periplasm), encoded by (WP_047763453.1 and WP_047763454.1 and WP_047763455.1 and WP_047763456.1) or (WP_047763406.1 and WP_047763408.1 and WP_047763409.1 and WP_047763829.1 and WP_047765410.1) or (WP_047763408.1 and WP_047763745.1 and WP_047763829.1 and WP_047765411.1 and WP_047765414.1) or (WP_047763408.1 and WP_047763829.1 and WP_047765410.1 and WP_047765411.1 and WP_047765414.1) or (WP_047763747.1 and WP_047763829.1 and WP_047765414.1 and WP_053005741.1 and WP_082130549.1) or (WP_047763829.1 and WP_047764364.1 and WP_047765410.1 and WP_047765411.1 and WP_047765414.1).
- ATP [cytosol] + H2O [cytosol] + L-Arginine [periplasm] -> ADP [cytosol] + L-Arginine [cytosol] + H+ [cytosol] + Phosphate [cytosol]. L-arginine transport via ABC system (periplasm) (EC 3.6.3.21), encoded by (WP_047763184.1 and WP_047766026.1) or (WP_047763453.1 and WP_047763454.1 and WP_047763455.1 and WP_047763456.1) or (WP_047763860.1 and WP_047763861.1 and WP_047763862.1 and WP_047764217.1).
- L-Arginine [cytosol] + H+ [periplasm] -> H+ [cytosol] + L-Arginine [periplasm]. L-arginine transport out via proton antiport (cytoplasm to periplasm), encoded by WP_047763915.1.
- ATP [cytosol] + H2O [cytosol] + L-Cysteine [periplasm] -> ADP [cytosol] + L-Cysteine [cytosol] + H+ [cytosol] + Phosphate [cytosol]. L-cysteine uptake via ABC system (periplasm) (EC 3.6.3.21), encoded by WP_047763761.1 and WP_047763762.1 and WP_082130406.1.
- L-Cysteine [cytosol] -> L-Cysteine [periplasm]. L-cysteine export via facilitated transport, encoded by WP_047762962.1 or WP_047765633.1 or WP_053005939.1 or WP_082130572.1.
- ATP [cytosol] + Reduced glutathione [cytosol] + H2O [cytosol] -> ADP [cytosol] + H+ [cytosol] + Phosphate [cytosol] + Reduced glutathione [periplasm]. Glutathione export via ABC system (cytoplasm to periplasm), no gene assigned.
- ATP [cytosol] + H2O [cytosol] + Reduced glutathione [periplasm] -> ADP [cytosol] + Reduced glutathione [cytosol] + H+ [cytosol] + Phosphate [cytosol]. Reduced glutathione via ABC system (periplasm), encoded by (WP_047764058.1 and WP_047764791.1 and WP_047765423.1 and WP_082130605.1) or (WP_047764058.1 and WP_047765423.1 and WP_047765935.1 and WP_082130605.1).
- ATP [cytosol] + H2O [cytosol] + L-Lysine [periplasm] -> ADP [cytosol] + H+ [cytosol] + L-Lysine [cytosol] + Phosphate [cytosol]. L-lysine transport via ABC system (periplasm) (EC 3.6.3.21), encoded by (WP_047763184.1 and WP_047766026.1) or (WP_047763860.1 and WP_047763861.1 and WP_047763862.1 and WP_047764217.1).
- L-Lysine [cytosol] + H+ [periplasm] -> H+ [cytosol] + L-Lysine [periplasm]. L-lysine transport out via proton antiport (cytoplasm to periplasm), encoded by WP_047762887.1 or WP_047763915.1.
- ATP [cytosol] + H2O [cytosol] + Spermidine [periplasm] -> ADP [cytosol] + H+ [cytosol] + Phosphate [cytosol] + Spermidine [cytosol]. Spermidine transport via ABC system (periplasm) (EC 3.6.3.31), encoded by WP_047764478.1 and WP_047764479.1 and WP_047764480.1 and WP_053005890.1.
- Spermidine [cytosol] + H+ [periplasm] -> H+ [cytosol] + Spermidine [periplasm]. Spermidine transport out via proton antiport (periplasm), encoded by WP_047763192.1 and WP_047765841.1.
- ATP [cytosol] + H2O [cytosol] + L-Threonine [periplasm] -> ADP [cytosol] + H+ [cytosol] + Phosphate [cytosol] + L-Threonine [cytosol]. L-threonine transport via ABC system (periplasm), encoded by (WP_047763408.1 and WP_047763745.1 and WP_047763829.1 and WP_047765411.1 and WP_047765414.1) or (WP_047763408.1 and WP_047763829.1 and WP_047765410.1 and WP_047765411.1 and WP_047765414.1) or (WP_047763829.1 and WP_047764364.1 and WP_047765410.1 and WP_047765411.1 and WP_047765414.1).
- L-Threonine [cytosol] + H+ [periplasm] -> H+ [cytosol] + L-Threonine [periplasm]. L-threonine efflux transport via proton antiport (periplasm), encoded by WP_047763173.1 or WP_047763193.1 or WP_047764027.1.

Subsystem: Transport, Inner Membrane